One subsystem of EMBL GEMs Pediococcus stilesii DSM 18001, a genome-scale metabolic model of Pediococcus stilesii DSM 18001: 5 reactions and 3 genes.
The model file names no subsystems; reactions are grouped by the subsystem or pathway that their identifiers have in BiGG, VMH, KEGG or MetaCyc, so a group may be only a fragment of its pathway.

1. Adenylate kinase (Inorganic triphosphate), EC 2.7.4.3
   AMP + Inorganic triphosphate <-> ADP + Diphosphate  (cytosol)
   Genes: WP_057801790.1

2. CMP deaminase, EC 3.5.4.12
   CMP + H+ + H2O -> Ammonium + UMP  (cytosol)
   Genes: WP_057802702.1

3. CTP synthase  NH3, EC 6.3.4.2
   ATP + Ammonium + UTP -> ADP + CTP + 2 H+ + Phosphate  (cytosol)
   Genes: WP_057803317.1

4. Nicotinamide adenine dinucleotide phosphate cyclase
   NADP+ -> NMN + 3',5'-cyclic adenosine monophosphate-2'-phosphate  (cytosol)

5. 3',5'-cyclic adenylate-2'-phosphate 2'-phosphatase
   H2O + 3',5'-cyclic adenosine monophosphate-2'-phosphate -> CAMP + H+ + Phosphate  (cytosol)

Genes: WP_057801790.1, WP_057802702.1, WP_057803317.1

Subsystem: Nucleotide Metabolism